UDP-N-acetyl-alpha-D-glucosamine biosynthesis in Actinobacillus lignieresii

Class: Nucleotide-sugar biosynthesis. Proteins placed by automatic annotation (unreviewed entries).

Sub-pathway: UDP-N-acetyl-alpha-D-glucosamine from N-acetyl-alpha-D-glucosamine 1-phosphate
Step 1 of 1: UDP-N-acetylglucosamine diphosphorylase (EC 2.7.7.23); glucosamine-1-phosphate N-acetyltransferase (EC 2.3.1.157). Genes: glmU (NCTC4191_00778, A0A380TUG2)
  N-acetyl-alpha-D-glucosamine 1-phosphate + UTP + H(+) = UDP-N-acetyl-alpha-D-glucosamine + diphosphate [RHEA:13509]
  alpha-D-glucosamine 1-phosphate + acetyl-CoA = N-acetyl-alpha-D-glucosamine 1-phosphate + CoA + H(+) [RHEA:13725]
